Organism: Prunus mume
Source: PlantRegMap
Method: promoter scan with the factor's binding motif, no further support

Genes with the motif in their promoter (679):
CBF LOC103318568 LOC103318569 LOC103318570 LOC103318585 LOC103318588 LOC103318670 LOC103318679 LOC103318692 LOC103318699 LOC103318765 LOC103318767 LOC103318815 LOC103318876 LOC103318990 LOC103319002 LOC103319006 LOC103319088 LOC103319142 LOC103319153 LOC103319198 LOC103319308 LOC103319354 LOC103319390 LOC103319537
LOC103319633 LOC103319640 LOC103319716 LOC103319732 LOC103319754 LOC103319785 LOC103319802 LOC103319838 LOC103319847 LOC103319879 LOC103319948 LOC103320020 LOC103320021 LOC103320031 LOC103320060 LOC103320110 LOC103320135 LOC103320215 LOC103320299 LOC103320336 LOC103320346 LOC103320355 LOC103320369 LOC103320376 LOC103320391
LOC103320402 LOC103320432 LOC103320509 LOC103320527 LOC103320534 LOC103320575 LOC103320583 LOC103320610 LOC103320700 LOC103320720 LOC103320784 LOC103320787 LOC103320792 LOC103320917 LOC103320921 LOC103321085 LOC103321117 LOC103321138 LOC103321188 LOC103321231 LOC103321294 LOC103321298 LOC103321299 LOC103321412 LOC103321414
LOC103321418 LOC103321430 LOC103321537 LOC103321543 LOC103321601 LOC103321615 LOC103321641 LOC103321657 LOC103321697 LOC103321741 LOC103321768 LOC103321787 LOC103321817 LOC103321872 LOC103321966 LOC103321986 LOC103321988 LOC103322063 LOC103322092 LOC103322101 LOC103322139 LOC103322223 LOC103322327 LOC103322362 LOC103322387
LOC103322518 LOC103322602 LOC103322624 LOC103322634 LOC103322698 LOC103322785 LOC103322817 LOC103322878 LOC103322899 LOC103322922 LOC103323002 LOC103323006 LOC103323019 LOC103323031 LOC103323141 LOC103323186 LOC103323236 LOC103323239 LOC103323243 LOC103323265 LOC103323279 LOC103323315 LOC103323342 LOC103323459 LOC103323476
LOC103323532 LOC103323588 LOC103323597 LOC103323602 LOC103323640 LOC103323657 LOC103323698 LOC103323708 LOC103323779 LOC103323802 LOC103323828 LOC103323887 LOC103323965 LOC103323990 LOC103324036 LOC103324049 LOC103324134 LOC103324298 LOC103324300 LOC103324314 LOC103324363 LOC103324364 LOC103324365 LOC103324369 LOC103324376
LOC103324400 LOC103324404 LOC103324494 LOC103324538 LOC103324542 LOC103324566 LOC103324715 LOC103324779 LOC103324785 LOC103325023 LOC103325081 LOC103325090 LOC103325132 LOC103325143 LOC103325145 LOC103325181 LOC103325225 LOC103325301 LOC103325307 LOC103325343 LOC103325401 LOC103325506 LOC103325674 LOC103325732 LOC103325817
LOC103325823 LOC103325855 LOC103325865 LOC103325883 LOC103325932 LOC103325947 LOC103325948 LOC103326094 LOC103326145 LOC103326189 LOC103326193 LOC103326228 LOC103326231 LOC103326239 LOC103326246 LOC103326277 LOC103326283 LOC103326285 LOC103326308 LOC103326350 LOC103326398 LOC103326481 LOC103326492 LOC103326499 LOC103326575
LOC103326591 LOC103326604 LOC103326747 LOC103326765 LOC103326784 LOC103326796 LOC103326829 LOC103326870 LOC103326994 LOC103327001 LOC103327090 LOC103327099 LOC103327234 LOC103327249 LOC103327250 LOC103327282 LOC103327283 LOC103327307 LOC103327372 LOC103327446 LOC103327582 LOC103327604 LOC103327610 LOC103327646 LOC103327647
LOC103327802 LOC103327849 LOC103327898 LOC103327962 LOC103328000 LOC103328016 LOC103328034 LOC103328038 LOC103328100 LOC103328111 LOC103328138 LOC103328140 LOC103328143 LOC103328164 LOC103328166 LOC103328182 LOC103328242 LOC103328390 LOC103328453 LOC103328543 LOC103328604 LOC103328609 LOC103328656 LOC103328697 LOC103328953
LOC103328998 LOC103329011 LOC103329040 LOC103329100 LOC103329131 LOC103329185 LOC103329386 LOC103329387 LOC103329436 LOC103329470 LOC103329526 LOC103329544 LOC103329551 LOC103329590 LOC103329592 LOC103329604 LOC103329607 LOC103329627 LOC103329628 LOC103329732 LOC103329740 LOC103329838 LOC103329884 LOC103329929 LOC103329935
LOC103329946 LOC103329979 LOC103330076 LOC103330096 LOC103330165 LOC103330218 LOC103330233 LOC103330317 LOC103330327 LOC103330349 LOC103330358 LOC103330359 LOC103330360 LOC103330390 LOC103330470 LOC103330579 LOC103330642 LOC103330646 LOC103330758 LOC103330759 LOC103330771 LOC103330811 LOC103330817 LOC103330943 LOC103330952
LOC103331016 LOC103331066 LOC103331151 LOC103331181 LOC103331183 LOC103331400 LOC103331405 LOC103331443 LOC103331530 LOC103331610 LOC103331629 LOC103331685 LOC103331697 LOC103331700 LOC103331741 LOC103331813 LOC103331920 LOC103331961 LOC103331962 LOC103331963 LOC103331979 LOC103331990 LOC103332015 LOC103332021 LOC103332055
LOC103332056 LOC103332066 LOC103332188 LOC103332196 LOC103332238 LOC103332268 LOC103332327 LOC103332329 LOC103332336 LOC103332475 LOC103332521 LOC103332524 LOC103332550 LOC103332564 LOC103332620 LOC103332697 LOC103332706 LOC103332782 LOC103332840 LOC103332843 LOC103332844 LOC103332861 LOC103332870 LOC103332923 LOC103332937
LOC103332973 LOC103332974 LOC103333004 LOC103333080 LOC103333081 LOC103333150 LOC103333151 LOC103333188 LOC103333191 LOC103333299 LOC103333317 LOC103333363 LOC103333397 LOC103333450 LOC103333596 LOC103333623 LOC103333627 LOC103333646 LOC103333665 LOC103333723 LOC103333758 LOC103333768 LOC103333771 LOC103333803 LOC103333830
LOC103333849 LOC103333894 LOC103333898 LOC103333930 LOC103333951 LOC103333976 LOC103334006 LOC103334058 LOC103334071 LOC103334130 LOC103334136 LOC103334177 LOC103334179 LOC103334205 LOC103334220 LOC103334267 LOC103334334 LOC103334392 LOC103334436 LOC103334480 LOC103334490 LOC103334598 LOC103334623 LOC103334636 LOC103334703
LOC103334768 LOC103334819 LOC103334979 LOC103334995 LOC103335201 LOC103335202 LOC103335242 LOC103335362 LOC103335439 LOC103335464 LOC103335465 LOC103335488 LOC103335492 LOC103335499 LOC103335523 LOC103335542 LOC103335604 LOC103335629 LOC103335642 LOC103335724 LOC103335741 LOC103335795 LOC103335830 LOC103335852 LOC103335877
LOC103336027 LOC103336084 LOC103336114 LOC103336226 LOC103336232 LOC103336238 LOC103336270 LOC103336299 LOC103336413 LOC103336477 LOC103336540 LOC103336562 LOC103336636 LOC103336641 LOC103336642 LOC103336708 LOC103336844 LOC103336853 LOC103336866 LOC103336871 LOC103336894 LOC103336993 LOC103337099 LOC103337113 LOC103337163
LOC103337364 LOC103337379 LOC103337393 LOC103337400 LOC103337406 LOC103337408 LOC103337444 LOC103337675 LOC103337713 LOC103337742 LOC103337750 LOC103337828 LOC103337849 LOC103337902 LOC103337910 LOC103337977 LOC103338056 LOC103338071 LOC103338094 LOC103338102 LOC103338103 LOC103338169 LOC103338217 LOC103338247 LOC103338249
LOC103338263 LOC103338351 LOC103338390 LOC103338433 LOC103338482 LOC103338537 LOC103338706 LOC103338752 LOC103338799 LOC103338805 LOC103338855 LOC103338907 LOC103338941 LOC103338948 LOC103339112 LOC103339125 LOC103339130 LOC103339159 LOC103339240 LOC103339257 LOC103339312 LOC103339406 LOC103339434 LOC103339436 LOC103339518
LOC103339521 LOC103339527 LOC103339533 LOC103339575 LOC103339587 LOC103339691 LOC103339789 LOC103339820 LOC103339829 LOC103339848 LOC103339860 LOC103339868 LOC103339893 LOC103339914 LOC103339917 LOC103339927 LOC103339929 LOC103339932 LOC103339940 LOC103339985 LOC103340017 LOC103340034 LOC103340054 LOC103340087 LOC103340113
LOC103340137 LOC103340142 LOC103340174 LOC103340193 LOC103340298 LOC103340321 LOC103340322 LOC103340373 LOC103340402 LOC103340428 LOC103340460 LOC103340468 LOC103340526 LOC103340554 LOC103340616 LOC103340710 LOC103340711 LOC103340783 LOC103340784 LOC103340786 LOC103340816 LOC103340832 LOC103340851 LOC103340856 LOC103340875
LOC103341037 LOC103341082 LOC103341086 LOC103341139 LOC103341185 LOC103341188 LOC103341198 LOC103341233 LOC103341268 LOC103341269 LOC103341480 LOC103341486 LOC103341488 LOC103341581 LOC103341715 LOC103341747 LOC103341766 LOC103341856 LOC103341947 LOC103341948 LOC103341985 LOC103342013 LOC103342023 LOC103342036 LOC103342040
LOC103342053 LOC103342124 LOC103342176 LOC103342191 LOC103342230 LOC103342251 LOC103342252 LOC103342287 LOC103342295 LOC103342311 LOC103342328 LOC103342336 LOC103342350 LOC103342426 LOC103342439 LOC103342442 LOC103342449 LOC103342475 LOC103342476 LOC103342507 LOC103342548 LOC103342570 LOC103342612 LOC103342669 LOC103342671
LOC103342677 LOC103342815 LOC103342869 LOC103342926 LOC103342936 LOC103342967 LOC103342969 LOC103342999 LOC103343060 LOC103343074 LOC103343099 LOC103343368 LOC103343407 LOC103343465 LOC103343530 LOC103343557 LOC103343592 LOC103343612 LOC103343626 LOC103343646 LOC103343676 LOC103343715 LOC103343800 LOC103343895 LOC103343964
LOC103344009 LOC103344035 LOC103344140 LOC103344185 LOC103344251 LOC103344386 LOC103344499 LOC103344507 LOC103344513 LOC103344565 LOC103344567 LOC103344577 LOC103344578 LOC103344603 LOC103344650 LOC103344651 LOC103344667 LOC103344693 LOC103344714 LOC107880070 LOC107880093 LOC107880115 LOC107880244 LOC107880340 LOC107880350
LOC107880368 LOC107880369 LOC107880513 LOC107880514 LOC107880645 LOC107880720 LOC107880738 LOC107880879 LOC107880881 LOC107880894 LOC107881102 LOC107881157 LOC107881186 LOC107881190 LOC107881415 LOC107881420 LOC107881611 LOC107881623 LOC107881758 LOC107881871 LOC107881900 LOC107882000 LOC107882012 TRNAH-GUG TRNAL-UAA
TRNAN-GUU TRNAP-AGG TRNAS-GCU trnR-ACG

Regulon: LOC103320500 targets
Product: basic helix-loop-helix (bHLH) DNA-binding superfamily protein
